MapMan bin: Chromatin organisation > DNA methylation > ROS1-mediated DNA demethylation > ROS1-recruitment complex > component IDM1
Species: Manihot esculenta
Database: MapMan bin assignment (MapMan store resource 540)
Identifier: 12.5.3.2.2
Parent bin: Chromatin organisation > DNA methylation > ROS1-mediated DNA demethylation > ROS1-recruitment complex

Genes assigned to this bin (1):
- LOC110602486 (increased DNA methylation 1)
